GMP biosynthesis in Spathaspora passalidarum NRRL Y-27907

Class: Purine metabolism. Proteins placed by automatic annotation (unreviewed entries).

Sub-pathway: GMP from XMP (L-Gln route)
Step 1 of 1: GMP synthase (glutamine-hydrolyzing) (EC 6.3.5.2). Genes: SPAPADRAFT_62912 (G3AS55)
  XMP + L-glutamine + ATP + H2O = GMP + L-glutamate + AMP + diphosphate + 2 H(+) [RHEA:11680]
